EMBL GEMs Nocardia puris NBRC 108233: Membrane Lipid Metabolism
Organism: Nocardia puris NBRC 108233
50 reactions and 34 genes.
The model file names no subsystems; reactions are grouped by the subsystem or pathway that their identifiers have in BiGG, VMH, KEGG or MetaCyc, so a group may be only a fragment of its pathway.

1. Acyl-CoA dehydrogenase (butanoyl-CoA), EC 1.3.99.3
   Butanoyl-CoA + FAD <-> Crotonoyl-CoA + FADH2  (cytosol)
   Genes: WP_067502545.1 or WP_067503543.1 or WP_067503946.1 or WP_067504698.1 or WP_067505277.1 or WP_067510528.1 or WP_067513577.1 or WP_067514300.1

2. 3-hydroxyacyl-CoA dehydratase (3-hydroxybutanoyl-CoA), EC 4.2.1.55
   (S)-3-Hydroxybutanoyl-CoA <-> Crotonoyl-CoA + H2O  (cytosol)
   Genes: WP_067505292.1 or WP_067505384.1 or WP_067506702.1 or WP_067510296.1 or WP_067510372.1 or WP_067510670.1 or WP_067514312.1

3. Acyl-CoA dehydrogenase (hexanoyl-CoA), EC 1.3.99.3
   FAD + Hexanoyl-CoA (n-C6:0CoA) <-> FADH2 + Trans-Hex-2-enoyl-CoA  (cytosol)
   Genes: WP_067502545.1 or WP_067503543.1 or WP_067503946.1 or WP_067504698.1 or WP_067505277.1 or WP_067510528.1 or WP_067513577.1 or WP_067514300.1

4. 3-hydroxyacyl-CoA dehydratase (3-hydroxyhexanoyl-CoA), EC 4.2.1.74
   (S)-3-Hydroxyhexanoyl-CoA <-> H2O + Trans-Hex-2-enoyl-CoA  (cytosol)
   Genes: WP_067505292.1 or WP_067505384.1 or WP_067506702.1 or WP_067510296.1 or WP_067510372.1 or WP_067510670.1 or WP_067514312.1

5. Acyl-CoA dehydrogenase (octanoyl-CoA), EC 1.3.99.3
   FAD + Octanoyl-CoA (n-C8:0CoA) <-> FADH2 + Trans-Oct-2-enoyl-CoA  (cytosol)
   Genes: WP_067502545.1 or WP_067503543.1 or WP_067503946.1 or WP_067504698.1 or WP_067505277.1 or WP_067510528.1 or WP_067513577.1 or WP_067514300.1

6. 3-hydroxyacyl-CoA dehydratase (3-hydroxyoctanoyl-CoA), EC 4.2.1.74
   (S)-3-Hydroxyoctanoyl-CoA <-> H2O + Trans-Oct-2-enoyl-CoA  (cytosol)
   Genes: WP_067505292.1 or WP_067505384.1 or WP_067506702.1 or WP_067510296.1 or WP_067510372.1 or WP_067510670.1 or WP_067514312.1

7. Acyl-CoA dehydrogenase (dodecanoyl-CoA), EC 1.3.99.3
   Dodecanoyl-CoA (n-C12:0CoA) + FAD -> Trans-Dodec-2-enoyl-CoA + FADH2  (cytosol)
   Genes: WP_067502545.1 or WP_067503543.1 or WP_067503946.1 or WP_067504698.1 or WP_067505277.1 or WP_067510528.1 or WP_067513577.1 or WP_067514300.1

8. 3-hydroxyacyl-CoA dehydratase (3-hydroxydodecanoyl-CoA), EC 4.2.1.74
   (S)-3-Hydroxydodecanoyl-CoA <-> Trans-Dodec-2-enoyl-CoA + H2O  (cytosol)
   Genes: WP_067505292.1 or WP_067505384.1 or WP_067506702.1 or WP_067510372.1 or WP_067510670.1 or WP_067514312.1

9. Acyl-CoA dehydrogenase (tetradecanoyl-CoA), EC 1.3.99.3
   FAD + Tetradecanoyl-CoA (n-C14:0CoA) <-> FADH2 + Trans-Tetradec-2-enoyl-CoA  (cytosol)
   Genes: WP_067502545.1 or WP_067503543.1 or WP_067503946.1 or WP_067504698.1 or WP_067505277.1 or WP_067510528.1 or WP_067513577.1 or WP_067514300.1

10. 3-cis-2-trans-enoyl-CoA isomerase, EC 5.3.3.8
   Tetradecenoyl-CoA (n-C14:1CoA) <-> Trans-Tetradec-2-enoyl-CoA  (cytosol)
   Genes: WP_067505292.1 or WP_067505384.1 or WP_067506702.1 or WP_067510372.1 or WP_067510670.1

11. 3-hydroxyacyl-CoA dehydratase (3-hydroxytetradecanoyl-CoA), EC 4.2.1.74
   (S)-3-Hydroxytetradecanoyl-CoA <-> H2O + Trans-Tetradec-2-enoyl-CoA  (cytosol)
   Genes: WP_067505292.1 or WP_067505384.1 or WP_067506702.1 or WP_067510296.1 or WP_067510372.1 or WP_067510670.1 or WP_067514312.1

12. Acyl-CoA dehydrogenase (octadecanoyl-CoA)
   FAD + Stearoyl-CoA (n-C18:0CoA) <-> FADH2 + Trans-Octadec-2-enoyl-CoA  (cytosol)
   Genes: WP_067502545.1 or WP_067503543.1 or WP_067503946.1 or WP_067504698.1 or WP_067505277.1 or WP_067510528.1 or WP_067513577.1 or WP_067514300.1

13. 3-cis-2-trans-enoyl-CoA isomerase, EC 5.3.3.8
   Octadecenoyl-CoA (n-C18:1CoA) <-> Trans-Octadec-2-enoyl-CoA  (cytosol)
   Genes: WP_067505292.1 or WP_067505384.1 or WP_067506702.1 or WP_067510372.1 or WP_067510670.1

14. 3-hydroxyacyl-CoA dehydratase (3-hydroxyoctadecanoyl-CoA), EC 4.2.1.134
   (S)-3-Hydroxyoctadecanoyl-CoA <-> H2O + Trans-Octadec-2-enoyl-CoA  (cytosol)
   Genes: WP_067505292.1 or WP_067505384.1 or WP_067506702.1 or WP_067510372.1 or WP_067510670.1

15. 3-cis-2-trans-enoyl-CoA isomerase, EC 5.3.3.8
   Hexadecenoyl-CoA (n-C16:1CoA) <-> Trans-Hexadec-2-enoyl-CoA  (cytosol)
   Genes: WP_067505292.1 or WP_067505384.1 or WP_067506702.1 or WP_067510372.1 or WP_067510670.1

16. Acyl-CoA dehydrogenase (hexadecanoyl-CoA), EC 1.3.99.3
   FAD + Palmitoyl-CoA (n-C16:0CoA) <-> FADH2 + Trans-Hexadec-2-enoyl-CoA  (cytosol)
   Genes: WP_067502545.1 or WP_067503543.1 or WP_067503946.1 or WP_067504698.1 or WP_067505277.1 or WP_067510528.1 or WP_067513577.1 or WP_067514300.1

17. 3-hydroxyacyl-CoA dehydratase (3-hydroxyhexadecanoyl-CoA), EC 4.2.1.74
   (S)-3-Hydroxyhexadecanoyl-CoA <-> H2O + Trans-Hexadec-2-enoyl-CoA  (cytosol)
   Genes: WP_067505292.1 or WP_067505384.1 or WP_067506702.1 or WP_067510296.1 or WP_067510372.1 or WP_067510670.1 or WP_067514312.1

18. Acetyl-CoA C-acetyltransferase, EC 2.3.1.9
   2 Acetyl-CoA <-> Acetoacetyl-CoA + CoA  (cytosol)
   Genes: WP_067503152.1 or WP_067505578.1 or WP_067508231.1 or WP_067510212.1 or WP_067512372.1 or WP_067512581.1 or WP_067512605.1 or WP_067514022.1

19. 3-hydroxyacyl-CoA dehydrogenase (acetoacetyl-CoA), EC 1.1.1.35
   Acetoacetyl-CoA + H+ + NADH <-> (S)-3-Hydroxybutanoyl-CoA + NAD+  (cytosol)
   Genes: WP_067504747.1 or WP_067510670.1

20. 3-hydroxyacyl-CoA dehydrogenase (acetoacetyl-CoA), EC 1.1.1.35
   (S)-3-Hydroxybutanoyl-CoA + NAD+ -> Acetoacetyl-CoA + H+ + NADH  (cytosol)
   Genes: WP_067509925.1 or WP_067510670.1

21. 3-ketoacyl-CoA thiolase, EC 2.3.1.9
   Acetoacetyl-CoA + CoA -> 2 Acetyl-CoA  (cytosol)
   Genes: WP_067503152.1 or WP_067514022.1

22. Acetyl-CoA C-acyltransferase (butanoyl-CoA) (r), EC 2.3.1.9
   Acetyl-CoA + Butanoyl-CoA <-> 3-Oxohexanoyl-CoA + CoA  (cytosol)
   Genes: WP_067503152.1 or WP_067505578.1 or WP_067508231.1 or WP_067510212.1 or WP_067512581.1 or WP_067514022.1

23. 3-hydroxyacyl-CoA dehydrogenase (3-oxohexanoyl-CoA), EC 1.1.1.35
   3-Oxohexanoyl-CoA + H+ + NADH <-> (S)-3-Hydroxyhexanoyl-CoA + NAD+  (cytosol)
   Genes: WP_067504747.1 or WP_067510670.1

24. 3-hydroxyacyl-CoA dehydrogenase (3-oxohexanoyl-CoA), EC 1.1.1.35
   (S)-3-Hydroxyhexanoyl-CoA + NAD+ -> 3-Oxohexanoyl-CoA + H+ + NADH  (cytosol)
   Genes: WP_067509925.1 or WP_067510670.1

25. Acetyl-CoA C-acyltransferase (hexanoyl-CoA) (r), EC 2.3.1.9
   Acetyl-CoA + Hexanoyl-CoA (n-C6:0CoA) <-> 3-Oxooctanoyl-CoA + CoA  (cytosol)
   Genes: WP_067503152.1 or WP_067505578.1 or WP_067508231.1 or WP_067510212.1 or WP_067514022.1

26. 3-hydroxyacyl-CoA dehydrogenase (3-oxooctanoyl-CoA), EC 1.1.1.35
   3-Oxooctanoyl-CoA + H+ + NADH <-> (S)-3-Hydroxyoctanoyl-CoA + NAD+  (cytosol)
   Genes: WP_067504747.1 or WP_067510670.1

27. 3-hydroxyacyl-CoA dehydrogenase (3-oxooctanoyl-CoA), EC 1.1.1.35
   (S)-3-Hydroxyoctanoyl-CoA + NAD+ -> 3-Oxooctanoyl-CoA + H+ + NADH  (cytosol)
   Genes: WP_067509925.1 or WP_067510670.1

28. Acetyl-CoA C-acyltransferase (octanoyl-CoA) (r), EC 2.3.1.9
   Acetyl-CoA + Octanoyl-CoA (n-C8:0CoA) <-> 3-Oxodecanoyl-CoA + CoA  (cytosol)
   Genes: WP_067503152.1 or WP_067505578.1 or WP_067508231.1 or WP_067510212.1 or WP_067514022.1

29. 3-hydroxyacyl-CoA dehydrogenase (3-oxodecanoyl-CoA), EC 1.1.1.35
   3-Oxodecanoyl-CoA + H+ + NADH <-> (S)-3-Hydroxydecanoyl-CoA + NAD+  (cytosol)
   Genes: WP_067504747.1 or WP_067510670.1

30. 3-hydroxyacyl-CoA dehydratase (3-hydroxydecanoyl-CoA), EC 4.2.1.74
   (S)-3-Hydroxydecanoyl-CoA <-> Trans-Dec-2-enoyl-CoA + H2O  (cytosol)
   Genes: WP_067505292.1 or WP_067505384.1 or WP_067506702.1 or WP_067510296.1 or WP_067510372.1 or WP_067510670.1 or WP_067514312.1

31. Acyl-CoA dehydrogenase (decanoyl-CoA), EC 1.3.99.3
   Decanoyl-CoA (n-C10:0CoA) + FAD <-> Trans-Dec-2-enoyl-CoA + FADH2  (cytosol)
   Genes: WP_067502545.1 or WP_067503543.1 or WP_067503946.1 or WP_067504698.1 or WP_067505277.1 or WP_067510528.1 or WP_067513577.1 or WP_067514300.1

32. 3-hydroxyacyl-CoA dehydrogenase (3-oxodecanoyl-CoA), EC 1.1.1.35
   (S)-3-Hydroxydecanoyl-CoA + NAD+ -> 3-Oxodecanoyl-CoA + H+ + NADH  (cytosol)
   Genes: WP_067509925.1 or WP_067510670.1

33. Acetyl-CoA C-acyltransferase (dodecanoyl-CoA) (r), EC 2.3.1.9
   Acetyl-CoA + Dodecanoyl-CoA (n-C12:0CoA) <-> 3-Oxotetradecanoyl-CoA + CoA  (cytosol)
   Genes: WP_067503152.1 or WP_067505578.1 or WP_067508231.1 or WP_067510212.1 or WP_067514022.1

34. 3-hydroxyacyl-CoA dehydrogenase (3-oxotetradecanoyl-CoA), EC 1.1.1.35
   3-Oxotetradecanoyl-CoA + H+ + NADH <-> (S)-3-Hydroxytetradecanoyl-CoA + NAD+  (cytosol)
   Genes: WP_067504747.1 or WP_067510670.1

35. 3-hydroxyacyl-CoA dehydrogenase (3-oxotetradecanoyl-CoA), EC 1.1.1.35
   (S)-3-Hydroxytetradecanoyl-CoA + NAD+ -> 3-Oxotetradecanoyl-CoA + H+ + NADH  (cytosol)
   Genes: WP_067509925.1 or WP_067510670.1

36. Acetyl-CoA C-acyltransferase (tetradecanoyl-CoA) (r), EC 2.3.1.9
   Acetyl-CoA + Tetradecanoyl-CoA (n-C14:0CoA) <-> 3-Oxohexadecanoyl-CoA + CoA  (cytosol)
   Genes: WP_067503152.1 or WP_067505578.1 or WP_067508231.1 or WP_067510212.1 or WP_067514022.1

37. 3-hydroxyacyl-CoA dehydrogenase (3-oxohexadecanoyl-CoA), EC 1.1.1.35
   3-Oxohexadecanoyl-CoA + H+ + NADH <-> (S)-3-Hydroxyhexadecanoyl-CoA + NAD+  (cytosol)
   Genes: WP_067504747.1 or WP_067510670.1

38. 3-hydroxyacyl-CoA dehydrogenase (3-oxohexadecanoyl-CoA), EC 1.1.1.35
   (S)-3-Hydroxyhexadecanoyl-CoA + NAD+ -> 3-Oxohexadecanoyl-CoA + H+ + NADH  (cytosol)
   Genes: WP_067509925.1 or WP_067510670.1

39. Acetyl-CoA acyltransferase (hexadecanoyl-CoA), (r)
   3-Oxooctadecanoyl-CoA + CoA <-> Acetyl-CoA + Palmitoyl-CoA (n-C16:0CoA)  (cytosol)
   Genes: WP_067503152.1 or WP_067505578.1 or WP_067510212.1 or WP_067514022.1

40. Acetyl-CoA carboxylase, EC 6.4.1.2
   Acetyl-CoA + ATP + Bicarbonate -> ADP + H+ + Malonyl-CoA + Phosphate  (cytosol)
   Genes: WP_067510547.1 and WP_084537959.1

41. Malonyl-CoA-ACP transacylase, EC 2.3.1.86
   Acyl carrier protein + Malonyl-CoA <-> CoA + Malonyl-[acyl-carrier protein]  (cytosol)
   Genes: WP_067510810.1 or WP_067513960.1 or (WP_067510810.1 and WP_084538181.1)

42. Beta-ketoacyl-ACP synthase, EC 2.3.1.86
   Acetyl-ACP + H+ + Malonyl-[acyl-carrier protein] -> Acyl carrier protein + Acetoacetyl-ACP + CO2  (cytosol)
   Genes: WP_067503239.1 or WP_067506746.1 or WP_067514803.1

43. Acetyl-CoA ACP transacylase, EC 2.3.1.86
   Acyl carrier protein + Acetyl-CoA <-> Acetyl-ACP + CoA  (cytosol)
   Genes: WP_067506746.1 or WP_067514803.1 or (WP_067511196.1 and WP_084538181.1) or (WP_067514803.1 and WP_084538181.1)

44. Beta-ketoacyl-ACP synthase (2), EC 2.3.1.180
   Acetyl-CoA + H+ + Malonyl-[acyl-carrier protein] -> Acetoacetyl-ACP + CO2 + CoA  (cytosol)
   Genes: WP_067506746.1 or WP_067511196.1 or WP_067514803.1

45. Malonyl-ACP decarboxylase, EC 4.1.1.87
   H+ + Malonyl-[acyl-carrier protein] -> Acetyl-ACP + CO2  (cytosol)
   Genes: WP_067506746.1 or WP_067514803.1

46. Acetyl-CoA C-acyltransferase (decanoyl-CoA) (r), EC 2.3.1.9
   3-Oxododecanoyl-CoA + CoA -> Acetyl-CoA + Decanoyl-CoA (n-C10:0CoA)  (cytosol)
   Genes: WP_067503152.1 or WP_067505578.1 or WP_067508231.1 or WP_067510212.1 or WP_067514022.1

47. 3-hydroxyacyl-CoA dehydrogenase (3-oxododecanoyl-CoA), EC 1.1.1.35
   3-Oxododecanoyl-CoA + H+ + NADH <-> (S)-3-Hydroxydodecanoyl-CoA + NAD+  (cytosol)
   Genes: WP_067504747.1 or WP_067510670.1

48. 3-hydroxyacyl-CoA dehydrogenase (3-oxododecanoyl-CoA), EC 1.1.1.35
   (S)-3-Hydroxydodecanoyl-CoA + NAD+ -> 3-Oxododecanoyl-CoA + H+ + NADH  (cytosol)
   Genes: WP_067509925.1 or WP_067510670.1

49. 3-hydroxyacyl-CoA dehydrogenase (3-oxooctadecanoyl-CoA), peroxisomal, EC 1.1.1.35
   3-Oxooctadecanoyl-CoA + H+ + NADH <-> (S)-3-Hydroxyoctadecanoyl-CoA + NAD+  (cytosol)
   Genes: WP_067504747.1 or WP_067510670.1

50. 3-hydroxyacyl-CoA dehydrogenase (3-oxooctadecanoyl-CoA), EC 1.1.1.35
   (S)-3-Hydroxyoctadecanoyl-CoA + NAD+ -> 3-Oxooctadecanoyl-CoA + H+ + NADH  (cytosol)
   Genes: WP_067510670.1